A KEGG organism pathway
Organism: Tritonibacter scottomollicae (Prokaryotes > Bacteria > Alphaproteobacteria > Tritonibacter)
Derived from the reference map by orthology, which does not show that the pathway is active here.

Reaction sequence 1:
1) Uracil <=> 5,6-Dihydrouracil. 5,6-Dihydrouracil + NAD+ <=> Uracil + NADH + H+ (R00977, EC 1.3.1.1). Catalysed by dihydropyrimidine dehydrogenase (NAD+) subunit PreT: R1T40_07145; dihydropyrimidine dehydrogenase (NAD+) subunit PreA: preA (R1T40_07140).
2) 5,6-Dihydrouracil <=> 3-Ureidopropionate. 5,6-Dihydrouracil + H2O <=> 3-Ureidopropionate (R02269, EC 3.5.2.2). Catalysed by dihydropyrimidinase: hydA (R1T40_07125).
3) 3-Ureidopropionate <=> beta-Alanine. 3-Ureidopropionate + H2O <=> beta-Alanine + CO2 + Ammonia (R00905, EC 3.5.1.6). Catalysed by beta-ureidopropionase / N-carbamoyl-L-amino-acid hydrolase: R1T40_07130.
4) New starting compound: Thymine => (R)-5,6-Dihydrothymine. (R)-5,6-Dihydrothymine + NAD+ <=> Thymine + NADH + H+ (R11026, EC 1.3.1.1). Catalysed by dihydropyrimidine dehydrogenase (NAD+) subunit PreT: R1T40_07145; dihydropyrimidine dehydrogenase (NAD+) subunit PreA: preA.
5) (R)-5,6-Dihydrothymine => (R)-3-Ureidoisobutyrate. (R)-5,6-Dihydrothymine + H2O <=> (R)-3-Ureidoisobutyrate (R03055, EC 3.5.2.2). Catalysed by dihydropyrimidinase: hydA.
6) (R)-3-Ureidoisobutyrate => (R)-3-Amino-2-methylpropanoate. (R)-3-Ureidoisobutyrate + H2O <=> (R)-3-Amino-2-methylpropanoate + CO2 + Ammonia (R04666, EC 3.5.1.6). Catalysed by beta-ureidopropionase / N-carbamoyl-L-amino-acid hydrolase: R1T40_07130.

Further reactions:
- Propenoyl-CoA <=> 3-Hydroxypropionyl-CoA. 3-Hydroxypropionyl-CoA <=> Propenoyl-CoA + H2O (R03045, EC 4.2.1.17). Catalysed by 3-hydroxyacyl-CoA dehydrogenase / enoyl-CoA hydratase / 3-hydroxybutyryl-CoA epimerase: R1T40_07460.
- 3-Oxopropanoate => Acetyl-CoA. 3-Oxopropanoate + CoA + NAD+ <=> Acetyl-CoA + CO2 + NADH + H+ (R00705, EC 1.2.1.18, 1.2.1.27). Catalysed by malonate-semialdehyde dehydrogenase (acetylating) / methylmalonate-semialdehyde dehydrogenase: R1T40_06345.
- 3-Oxopropanoate => Acetyl-CoA. 3-Oxopropanoate + CoA + NADP+ <=> Acetyl-CoA + CO2 + NADPH + H+ (R00706, EC 1.2.1.18). Catalysed by malonate-semialdehyde dehydrogenase (acetylating) / methylmalonate-semialdehyde dehydrogenase: R1T40_06345.
- beta-Alanine => Pantothenate. ATP + (R)-Pantoate + beta-Alanine <=> AMP + Diphosphate + Pantothenate (R02473, EC 6.3.2.1). Catalysed by pantoate--beta-alanine ligase: panC (R1T40_17245).
- Malonyl-CoA => Acetyl-CoA. Malonyl-CoA <=> Acetyl-CoA + CO2 (R00233, EC 4.1.1.9). Catalysed by malonyl-CoA decarboxylase: R1T40_00340.
- 3-Aminopropanal => beta-Alanine. 3-Aminopropanal + NAD+ + H2O <=> beta-Alanine + NADH + H+ (R00904, EC 1.2.1.3). Catalysed by aldehyde dehydrogenase (NAD+): R1T40_01710, R1T40_15150, R1T40_15260, R1T40_17205, R1T40_21625.
- 4-Aminobutyraldehyde => 4-Aminobutanoate. 4-Aminobutyraldehyde + NAD+ + H2O <=> 4-Aminobutanoate + NADH + H+ (R02549, EC 1.2.1.3). Catalysed by aldehyde dehydrogenase (NAD+): R1T40_01710, R1T40_15150, R1T40_15260, R1T40_17205, R1T40_21625.

Name of this pathway: beta-Alanine metabolism - Tritonibacter scottomollicae
KEGG pathway tsco00410
Class: Metabolism > Metabolism of other amino acids

Modules complete in this genome:
- Pyrimidine degradation, uracil => beta-alanine, thymine => 3-aminoisobutanoate (M00046)
